L-serine biosynthesis in Tenderia electrophaga (SeqCode)

Class: Amino-acid biosynthesis. Proteins placed by automatic annotation (unreviewed entries).

Sub-pathway: L-serine from 3-phospho-D-glycerate
Step 2 of 3: phosphoserine transaminase (EC 2.6.1.52). Genes: serC (Tel_08465, A0A0S2TDI9)
  O-phospho-L-serine + 2-oxoglutarate = 3-phosphooxypyruvate + L-glutamate [RHEA:14329]
  4-(phosphooxy)-L-threonine + 2-oxoglutarate = (R)-3-hydroxy-2-oxo-4-phosphooxybutanoate + L-glutamate [RHEA:16573]
Step 3 of 3: phosphoserine phosphatase (EC 3.1.3.3). Genes: Tel_00140 (A0A0S2T957)
  O-phospho-D-serine + H2O = D-serine + phosphate [RHEA:24873]
  O-phospho-L-serine + H2O = L-serine + phosphate [RHEA:21208]
